Histidine metabolism in unclassified Clostridiales 4 (metagenomic species pangenome msp_0727)
Subsystem of Gut microbiome atlas model msp_0727, a genome-scale metabolic model of unclassified Clostridiales 4 (metagenomic species pangenome msp_0727). It holds 9 reactions.
The model file names no subsystems; reactions are grouped by the subsystem or pathway that their identifiers have in BiGG, VMH, KEGG or MetaCyc, so a group may be only a fragment of its pathway.

reaction | equation | compartment | EC | gene rule | PMID
1-(5-Phospho-D-ribosyl)-ATP:pyrophosphate phosphoribosyl-transferase | ATP + PRPP => PPi + Phosphoribosyl-ATP | cytosol | 2.4.2.17 | - | -
Phosphoribosyl-ATP pyrophosphohydrolase | H2O + Phosphoribosyl-ATP => PPi + Phosphoribosyl-AMP | cytosol | 3.6.1.31 | - | -
1-(5-phospho-D-ribosyl)-AMP 1,6-hydrolase | H2O + Phosphoribosyl-AMP <=> phosphoribosylformiminoaicar-phosphate | cytosol | 3.5.4.19 | - | -
N-(5'-Phospho-D-ribosylformimino)-5-amino-1- | phosphoribosylformiminoaicar-phosphate <=> phosphoribulosylformimino-AICAR-phosphate | cytosol | 5.3.1.16 | - | -
Imidazole-glycerol-3-phosphate synthase | L-Glutamine + phosphoribulosylformimino-AICAR-phosphate => L-Glutamate + H+ + D-erythro-imidazol-glycerol-phosphate + AICAR | cytosol | 2.4.2.-, 4.1.3.-, 4.3.2.10 | - | -
5-Formiminotetrahydrofolate:L-glutamate N-formiminotransferase | L-Glutamate + 5-Formiminotetrahydrofolate <=> Tetrahydrofolate + N-Formimino-L-glutamate | cytosol | 2.1.2.5 | - | -
5-Amino-2-oxopentanoate:2-oxoglutarate aminotransferase | 2-Oxoglutarate + L-histidinol-phosphate <=> L-Glutamate + imidazole acetol-phosphate | cytosol | 2.6.1.9 | - | -
D-erythro-1-(Imidazol-4-yl)glycerol 3-phosphate hydro-lyase | D-erythro-imidazol-glycerol-phosphate => H2O + imidazole acetol-phosphate | cytosol | 4.2.1.19 | - | -
L-Histidinol-phosphate phosphohydrolase | H2O + L-histidinol-phosphate => Phosphate + H+ + L-Histidinol | cytosol | 3.1.3.15 | - | -